Protoporphyrin-IX biosynthesis in Jiangella aurantiaca

Class: Porphyrin-containing compound metabolism. Proteins placed by automatic annotation (unreviewed entries).

Sub-pathway: 5-aminolevulinate from L-glutamyl-tRNA(Glu)
Step 1 of 2: glutamyl-tRNA reductase (EC 1.2.1.70). Genes: hemA (E1262_12470, A0A4R5AAX2)
  (S)-4-amino-5-oxopentanoate + tRNA(Glu) + NADP(+) = L-glutamyl-tRNA(Glu) + NADPH + H(+) [RHEA:12344]
Step 2 of 2: glutamate-1-semialdehyde 2,1-aminomutase (EC 5.4.3.8). Genes: hemL (E1262_12425, A0A4R5ADU3)
  (S)-4-amino-5-oxopentanoate = 5-aminolevulinate [RHEA:14265]

Sub-pathway: coproporphyrinogen-III from 5-aminolevulinate
Step 1 of 4: porphobilinogen synthase (EC 4.2.1.24). Genes: hemB (E1262_12455, A0A4R5ACN2)
  2 5-aminolevulinate = porphobilinogen + 2 H2O + H(+) [RHEA:24064]
Step 4 of 4: uroporphyrinogen decarboxylase (EC 4.1.1.37). Genes: hemE (E1262_05135, A0A4R5AJ41)
  uroporphyrinogen III + 4 H(+) = coproporphyrinogen III + 4 CO2 [RHEA:19865]
